One subsystem of 702969.3 (emmamglass/ProbioticsAndWomensHealth), a genome-scale metabolic model of Corynebacterium gottingense: 7 reactions and 12 genes.
The model file names no subsystems; reactions are grouped by the subsystem or pathway that their identifiers have in BiGG, VMH, KEGG or MetaCyc, so a group may be only a fragment of its pathway.
Gene identifiers with a prefix, such as dku:Desku_2205, appear to be sequence matches in KEGG and can belong to other species.

1. reduced ferredoxin:dinitrogen oxidoreductase (ATP-hydrolysing), EC 1.18.6.1
   N2 + 16 H2O + 16 ATP + 8 Reducedferredoxin <=> H2 + 16 ADP + 16 Phosphate + 2 NH3 + 6 H+ + 8 Oxidizedferredoxin  (cytosol)
   Genes: dku:Desku_2205 or geo:Geob_2455

2. ATP:carbamate phosphotransferase, EC 2.7.2.2
   Carbamate + ATP <=> ADP + Carbamoylphosphate  (cytosol)
   Genes: cii:CIMIT_06800 or haxi:HAALTHF_04080n or cii:CIMIT_06795

3. ethylnitronate:oxygen 2-oxidoreductase (nitrite-forming), EC 1.13.12.16
   Ethylnitronate + O2 + H+ + FMNH2 <=> H2O + FMN + Acetaldehyde + Nitrite  (cytosol)
   Genes: cgv:CGLAU_04135

4. Nitrite Reductase (No-Forming), EC 1.7.2.1
   Nitrite + H+ + Cytochrome c2+ <=> NO + H2O + Cytochrome c3+  (cytosol)
   Genes: cmd:B841_12165 or ccj:UL81_04880 or bsd:BLASA_4885

5. ammonia:ferricytochrome-c oxidoreductase, EC 1.7.2.2
   2 H2O + NH3 + 6 Cytochrome c3+ <=> 7 H+ + Nitrite + 6 Cytochrome c2+  (cytosol)
   Genes: dak:DaAHT2_0048

6. Nitric-Oxide:Oxidized Azurin Oxidoreductase, EC 1.7.2.1
   Oxidized azurin + H2O + NO <=> Reduced azurin + H+ + Nitrite  (cytosol)
   Genes: cmd:B841_12165 or ccj:UL81_04880 or bsd:BLASA_4885

7. ammonium-hydroxide:NADP+ oxidoreductase, EC 1.7.1.4
   3 NADH + 4 H+ + Nitrite => NH4OH + H2O + 3 NAD  (cytosol)
   Genes: cgv:CGLAU_01935 or cii:CIMIT_01855

Subsystem: Nitrogen metabolism